Alanine, aspartate and glutamate metabolism - Infirmifilum uzonense
KEGG pathway thf00250
Organism: Infirmifilum uzonense (Prokaryotes > Archaea > Thermoproteota > Infirmifilum)
Derived from the reference map by orthology, which does not show that the pathway is active here.
Class: Metabolism > Amino acid metabolism

[Reactions]
- 4-Aminobutanoate <=> Succinate semialdehyde. 4-Aminobutanoate + 2-Oxoglutarate <=> Succinate semialdehyde + L-Glutamate (R01648, EC 2.6.1.19). Catalysed by 4-aminobutyrate aminotransferase: MA03_06875.
- L-Glutamate <=> Ammonia + 2-Oxoglutarate. L-Glutamate + NAD+ + H2O <=> 2-Oxoglutarate + Ammonia + NADH + H+ (R00243, EC 1.4.1.2). Catalysed by glutamate dehydrogenase: MA03_01205.
- L-Glutamine => D-Glucosamine 6-phosphate. L-Glutamine + D-Fructose 6-phosphate <=> L-Glutamate + D-Glucosamine 6-phosphate (R00768, EC 2.6.1.16). Catalysed by glutamine---fructose-6-phosphate transaminase (isomerizing): MA03_01055, MA03_04275.
- L-Aspartate <=> Oxaloacetate. L-Aspartate + 2-Oxoglutarate <=> Oxaloacetate + L-Glutamate (R00355, EC 2.6.1.1). Catalysed by aspartate aminotransferase: MA03_00245, MA03_01070, MA03_02315.
- L-Aspartate => N-Carbamoyl-L-aspartate. Carbamoyl phosphate + L-Aspartate <=> Orthophosphate + N-Carbamoyl-L-aspartate (R01397, EC 2.1.3.2). Catalysed by aspartate carbamoyltransferase catalytic subunit: MA03_03980; aspartate carbamoyltransferase regulatory subunit: MA03_03975.
